A KEGG organism pathway
Organism: Microbacterium horticulturae (Prokaryotes > Bacteria > Actinomycetota > Microbacterium)
Derived from the reference map by orthology, which does not show that the pathway is active here.
Only part of this genome's gene assignments is listed here.

[Reactions]
  L-Methionine => S-Adenosyl-L-methionine. Orthophosphate + Diphosphate + S-Adenosyl-L-methionine <=> ATP + L-Methionine + H2O (R00177, EC 2.5.1.6). Catalysed by S-adenosylmethionine synthetase: metK (PU630_08290).

This pathway is Biosynthesis of various plant secondary metabolites - Microbacterium horticulturae.
KEGG pathway mhot00999
Class: Metabolism > Biosynthesis of other secondary metabolites
